Organism: Mycolicibacterium doricum. Proteins placed by automatic annotation (unreviewed entries).

Sub-pathway: glycine from L-serine
Step 1 of 1: glycine hydroxymethyltransferase (EC 2.1.2.1). Genes: glyA (AWC01_13270, A0A1X1T3X7)
  (6R)-5,10-methylene-5,6,7,8-tetrahydrofolate + glycine + H2O = (6S)-5,6,7,8-tetrahydrofolate + L-serine [RHEA:15481]

Pathway: glycine biosynthesis (amino-acid biosynthesis) in Mycolicibacterium doricum.
